A KEGG organism pathway
Organism: Sander lucioperca (pikeperch) (Eukaryotes > Animals > Fishes > other Teleostei)
Genes are placed on KEGG's reference pathway by orthology. The organism may not use every step.

Interactions and regulation (reference wiring, genes placed by orthology):
  bmp2b group (bmp2b, admp, bmp16, bmp4, bmp6, 116046871 [BMP2]) activates bmpr1bb group (bmpr1bb, bmpr1ba, acvr1l, 116056237 [BMPR1A], 116049304 [ACVR1]).
  bmpr1bb group activates smad1/smad5/smad9 by phosphorylation.
  bmpr1bb group binds acvr2ab group (acvr2ab, acvr2aa, 116044479 [BMPR2], 116064191 [BMPR2]) and the complex of hjv + neo1a.
  inhbb/116044852 [INHBB] activates bmpr1bb group.
  The complex of smad4a/smad10a/116056835 [SMAD4] + smad1/smad5/smad9 induces expression of hamp group (hamp, 116035336 [HAMP], 116035337 [HAMP], 116035338 [HAMP], 116035345 [HAMP], 116035346 [HAMP], 116035363 [HAMP], 116035364 [HAMP], 116051206 [HAMP]).
  The complex of Fe3+ + tfa activates tfr1a/tfr1b.
  tfr1a/tfr1b activates tfr2.
  tfr2 binds hjv.
  Fe3+ binds tfa.
  neo1a binds hjv.
  rgma/rgmd/rgmb binds bmpr1bb group.
  smad1/smad5/smad9 activates smad4a/smad10a/116056835 [SMAD4].
  grem1b/grem2a/grem1a inhibits admp group (bmp2b, admp, bmp16, bmp4, bmp5, bmp6, bmp7b, bmp8a, gdf5, gdf6b, gdf6a, amh, 116046871 [BMP2], 116035539 [BMP7]).
  admp group activates 116044479 [BMPR2]/116064191 [BMPR2].
  nbl1 inhibits admp group.
  chrd inhibits admp group.
  bmp16 group (bmp2b, admp, bmp16, bmp4, 116046871 [BMP2]) activates bmpr1bb group.
  116064013 [NOG] inhibits admp group.
  bambia inhibits bmpr1bb group.
  The complex of smad4a/smad10a/116056835 [SMAD4] + smad1/smad5/smad9 induces expression of id1 group (id1, id2a, id3, id4).
  mapk1/mapk3 inhibits smad1/smad5/smad9 and smad2 group (smad2, smad3b, smad3a, 116050506 [SMAD2]).
  smad2 group activates smad4a/smad10a/116056835 [SMAD4].
  tmem53/si:dkey-5i3.5/116060147 [TMEM53] inhibits smad1/smad5/smad9.
  lemd3 inhibits smad1/smad5/smad9 and smad2 group.
  thbs1b/116035434 [THBS1] inhibits 116064552 [LTBP1].
  116064552 [LTBP1] inhibits tgfb1a group (tgfb1a, tgfb5, tgfb2, tgfb3, 116066112 [TGFB3]).
  tgfb1a group activates tgfbr2l/tgfbr2b/116047287 [TGFBR2].
  tgfbr2l/tgfbr2b/116047287 [TGFBR2] activates rhoab group (rhoab, rhoca, rhoaa, 116038421 [RHOA], 116041618 [RHOA]) and ppp2r1bb group (ppp2r1bb, ppp2cab, 116056640 [PPP2C], 116064419 [PPP2C]).
  ppp2r1bb group activates rps6kb1b/rps6kb1a/116048440 [RPS6KB] by dephosphorylation.
  rhoab group activates rock1.
  dcn inhibits tgfb1a group.
  116035910 [TNF]/116041411 [TNF] indirectly activates smad6b/smad7/116043561 [SMAD6].
  smad6b/smad7/116043561 [SMAD6] inhibits smad2 group and smad1/smad5/smad9.
  smad6b/smad7/116043561 [SMAD6] binds smurf1/116043036 [SMURF]/116065443 [SMURF].
  smurf1/116043036 [SMURF]/116065443 [SMURF] inhibits the complex of tgfbr2l/tgfbr2b/116047287 [TGFBR2] + tgfbr1b.
  bambia inhibits tgfbr1b.
  tgfbr1b activates smad2 group by phosphorylation.
  zfyve9a/zfyve16/zfyve9b dissociates from smad2 group.
  The complex of smad4a/smad10a/116056835 [SMAD4] + smad2 group activates the complex of tfdp1a + e2f5/e2f4/116060546 [E2F4_5] + rbl1/116037568 [RBL1].
  The complex of tfdp1a + e2f5/e2f4/116060546 [E2F4_5] + rbl1/116037568 [RBL1] represses expression of myca/mych/116064649 [MYC].
  myca/mych/116064649 [MYC] inhibits cdkn2.
  The complex of skp1 + 116039988 [CUL1] + rbx1 inhibits smad2 group.
  skib/skia binds the complex of ncor1 + skila + 116041292 [HDAC1_2]/116042484 [HDAC1_2] + sin3aa/116043401 [SIN3A].
  The complex of skib/skia + ncor1 + skila + 116041292 [HDAC1_2]/116042484 [HDAC1_2] + sin3aa/116043401 [SIN3A] inhibits smad4a/smad10a/116056835 [SMAD4].
  fmodb/fmoda/zgc:113307 inhibits tgfb1a group.
  emp3b/emp3a binds tgfbr2l/tgfbr2b/116047287 [TGFBR2].
  lrrc32/nrros/116064444 [LRRC32] activates tgfb1a group by binding.
  tgif1 inhibits smad2 group.
  The complex of sp1 + crebbpa group (crebbpa, ep300a, crebbpb, ep300b) induces expression of cdkn2.
  fsta inhibits inhbab group (inhbab, inhbaa, inhbb, 116044852 [INHBB]).
  inhbab group activates acvr2aa group (acvr2ab, acvr2aa, acvr2ba, 116061931 [ACVR2B]).
  inhbab group inhibits tgfb1a group and ndr2.
  ndr2 activates acvr2aa group.
  lft1 inhibits tgfb1a group and ndr2.
  bambia inhibits acvr1l group (acvr1l, acvr1ba, 116049304 [ACVR1], 116041661 [ACVR1B]).
  acvr1l group activates smad2 group by phosphorylation.
  acvr1ba/116041661 [ACVR1B]/116049346 [ACVR1C] activates smad2 group by phosphorylation.
  The complex of smad4a/smad10a/116056835 [SMAD4] + smad2 group induces expression of pitx2.

Genes:
  skp1 (116055913): S-phase kinase-associated protein 1 [K03094]
  116035910: tumor necrosis factor superfamily, member 2 [K03156]
  116041411: tumor necrosis factor superfamily, member 2 [K03156]
  116039988: cullin 1 [K03347]
  ppp2r1bb (116047957): serine\/threonine-protein phosphatase 2A 65 kDa regulatory subunit A beta isoform [K03456]
  rbx1 (116065292): E3 ubiquitin-protein ligase RBX1 [K03868; EC 2.3.2.32]
  mapk1 (116054032): mitogen-activated protein kinase 1 [K04371; EC 2.7.11.24]
  mapk3 (116065226): mitogen-activated protein kinase 3 [K04371; EC 2.7.11.24]
  myca (116045331): transcriptional regulator Myc-A isoform X1 [K04377]
  mych (116047779): myelocytomatosis oncogene homolog isoform X1 [K04377]
  116064649: transcriptional regulator Myc-1-like isoform X1 [K04377]
  ppp2cab (116056074): serine/threonine-protein phosphatase 2A catalytic subunit alpha isoform [K04382; EC 3.1.3.16]
  116056640: serine/threonine-protein phosphatase 2A catalytic subunit beta isoform [K04382; EC 3.1.3.16]
  116064419: serine/threonine-protein phosphatase 2A catalytic subunit alpha isoform [K04382; EC 3.1.3.16]
  tgfbr2l (116046615): TGF-beta receptor type-2 [K04388; EC 2.7.11.30]
  116047287: TGF-beta receptor type-2 isoform X1 [K04388; EC 2.7.11.30]
  tgfbr2b (116066638): TGF-beta receptor type-2 [K04388; EC 2.7.11.30]
  crebbpa (116042960): CREB-binding protein isoform X1 [K04498; EC 2.3.1.48]
  ep300a (116048733): histone acetyltransferase p300 isoform X9 [K04498; EC 2.3.1.48]
  crebbpb (116059312): CREB binding protein b isoform X1 [K04498; EC 2.3.1.48]
  ep300b (116065293): histone acetyltransferase p300 isoform X1 [K04498; EC 2.3.1.48]
  smad2 (116045121): mothers against decapentaplegic homolog 2 [K04500]
  116050506: mothers against decapentaplegic homolog 2 isoform X1 [K04500]
  smad4a (116034988): mothers against decapentaplegic homolog 4a [K04501]
  smad10a (116035687): mothers against decapentaplegic homolog 4 isoform X1 [K04501]
  116056835: mothers against decapentaplegic homolog 4 [K04501]
  116038421: rho-related GTP-binding protein RhoA-D [K04513]
  rhoab (116040854): rho-related GTP-binding protein RhoA-B [K04513]
  116041618: rho-related GTP-binding protein RhoA-B [K04513]
  rhoca (116051439): ras homolog family member Ca isoform X1 [K04513]
  rhoaa (116058705): rho-related GTP-binding protein RhoA-A [K04513]
  rock1 (116046203): rho-associated protein kinase 1 isoform X1 [K04514; EC 2.7.11.39]
  ncor1 (116058133): nuclear receptor corepressor 1 isoform X1 [K04650]
  chrd (116039023): chordin [K04657]
  116064013: noggin-like [K04658]
  dcn (116060001): decorin [K04660]
  fsta (116054268): follistatin [K04661]
  bmp4 (116057644): bone morphogenetic protein 4 [K04662]
  bmp5 (116052697): bone morphogenetic protein 5 [K04663]
  gdf5 (116056472): growth differentiation factor 5 [K04664]
  amh (116063453): muellerian-inhibiting factor isoform X1 [K04665]
  ndr2 (116061462): nodal-related 2 [K04666]
  inhbab (116037481): inhibin beta A chain [K04667]
  inhbaa (116064064): inhibin beta A chain [K04667]
  lft1 (116047030): left-right determination factor [K04668]
  acvr2ab (116048622): activin receptor type-2A isoform X2 [K04670; EC 2.7.11.30]
  acvr2aa (116064172): activin receptor type-2A isoform X1 [K04670; EC 2.7.11.30]
  116044479: bone morphogenetic protein receptor type-2 [K04671; EC 2.7.11.30]
  116064191: bone morphogenetic protein receptor type-2-like isoform X1 [K04671; EC 2.7.11.30]
  116056237: bone morphogenetic protein receptor type-1A isoform X1 [K04673; EC 2.7.11.30]
  tgfbr1b (116065006): TGF-beta receptor type-1b [K04674; EC 2.7.11.30]
  116049304: activin receptor type-1 isoform X2 [K04675; EC 2.7.11.30]
  acvr1l (116057550): activin receptor type-1 [K04675; EC 2.7.11.30]
  smad1 (116034333): mothers against decapentaplegic homolog 1 [K04676]
  smad6b (116038321): mothers against decapentaplegic homolog 6 [K04677]
  116043561: mothers against decapentaplegic homolog 6 [K04677]
  116043036: E3 ubiquitin-protein ligase SMURF2-like [K04678; EC 2.3.2.26]
  smurf1 (116065242): E3 ubiquitin-protein ligase SMURF1 isoform X1 [K04678; EC 2.3.2.26]
  116065443: E3 ubiquitin-protein ligase SMURF2 isoform X2 [K04678; EC 2.3.2.26]
  zfyve9a (116045823): zinc finger FYVE domain-containing protein 9 isoform X1 [K04679]
  zfyve16 (116051004): zinc finger FYVE domain-containing protein 16 isoform X1 [K04679]
  zfyve9b (116063227): zinc finger FYVE domain-containing protein 9 isoform X1 [K04679]
  id1 (116035708): DNA-binding protein inhibitor ID-1 [K04680]
  rbl1 (116034550): retinoblastoma-like protein 1 [K04681]
  116037568: retinoblastoma-like protein 2 [K04681]
  e2f5 (116045933): transcription factor E2F5 [K04682]
  e2f4 (116053018): transcription factor E2F4 isoform X1 [K04682]
  116060546: transcription factor E2F4-like isoform X1 [K04682]
  tfdp1a (116046315): transcription factor Dp-1a [K04683]
  sp1 (116051354): transcription factor Sp1 isoform X1 [K04684]
  cdkn2 (116034259): cyclin-dependent kinase inhibitor 2B [K04685]
  pitx2 (116052915): pituitary homeobox 2 isoform X1 [K04686]
  rps6kb1b (116043815): ribosomal protein S6 kinase beta-1 [K04688; EC 2.7.11.1]
  116048440: ribosomal protein S6 kinase beta-2-like [K04688; EC 2.7.11.1]
  rps6kb1a (116058279): ribosomal protein S6 kinase beta-1 isoform X1 [K04688; EC 2.7.11.1]
  116041292: probable histone deacetylase 1-B [K06067; EC 3.5.1.98]
  116042484: histone deacetylase 1 isoform X1 [K06067; EC 3.5.1.98]
  tfr1a (116045518): transferrin receptor 1a isoform X1 [K06503]
  tfr1b (116048550): transferrin receptor 1b isoform X1 [K06503]
  neo1a (116043396): neogenin [K06766]
  fbn1 (116054710): fibrillin 1 [K06825]
  rgmb (116056670): RGM domain family member B [K06847]
  fmodb (116062227): fibromodulin [K08121]
  fmoda (116066859): fibromodulin [K08121]
  zgc:113307 (116066864): fibromodulin [K08121]
  bambia (116064959): BMP and activin membrane-bound inhibitor [K10162]
  116043401: paired amphipathic helix protein Sin3a-like isoform X1 [K11644]
  sin3aa (116062081): SIN3 transcription regulator family member Aa isoform X2 [K11644]
  tgfb1a (116039943): transforming growth factor beta-1 [K13375]
  tgfb5 (116052623): transforming growth factor beta-2 [K13376]
  tgfb2 (116064582): transforming growth factor beta-2 [K13376]
  tgfb3 (116035577): transforming growth factor beta-3 [K13377]
  116066112: transforming growth factor beta-3 [K13377]
  acvr1ba (116038946): activin A receptor type 1Ba [K13567; EC 2.7.11.30]
  116041661: activin receptor type-1B-like isoform X1 [K13567; EC 2.7.11.30]
  116049346: activin receptor type-1C [K13568; EC 2.7.11.30]
  bmpr1bb (116035056): bone morphogenetic protein receptor, type IBb isoform X1 [K13578; EC 2.7.11.30]
  bmpr1ba (116056716): bone morphogenetic protein receptor type-1B [K13578; EC 2.7.11.30]
  acvr2ba (116045863): activin receptor type-2B [K13596; EC 2.7.11.30]
  116061931: activin receptor type-2B-like [K13596; EC 2.7.11.30]
  tfa (116046096): transferrin-a isoform X1 [K14736]
  bmp6 (116046273): bone morphogenetic protein 6 [K16620]
  116035539: bone morphogenetic protein 7 [K16621]
  bmp7b (116062159): bone morphogenetic protein 7 [K16621]
  bmp8a (116047089): bone morphogenetic protein 8 [K16622]
  smad5 (116036484): mothers against decapentaplegic homolog 5 [K16790]
  smad9 (116037129): mothers against decapentaplegic homolog 9 [K16791]
  116035434: thrombospondin 1 [K16857]
  thbs1b (116066182): thrombospondin 1 [K16857]
  id2a (116035913): DNA-binding protein inhibitor ID-2a [K17693]
  id3 (116037576): DNA-binding protein inhibitor ID-3 [K17694]
  id4 (116034865): DNA-binding protein inhibitor ID-4 [K17695]
  skila (116045920): Ski-like protein [K18499]
  tgif1 (116053749): homeobox protein TGIF1 isoform X1 [K19383]
  lemd3 (116042092): inner nuclear membrane protein Man1 [K19410]
  nbl1 (116041621): neuroblastoma suppressor of tumorigenicity 1 [K19558]
  116064552: latent transforming growth factor beta binding protein 1 [K19559]
  smad7 (116062843): mothers against decapentaplegic homolog 7 [K19631]
  gdf6b (116047497): growth differentiation factor 6 [K20012]
  gdf6a (116066604): growth differentiation factor 6 [K20012]
  bmp2b (116041940): bone morphogenetic protein 2 [K21283]
  admp (116045259): bone morphogenetic protein 2 [K21283]
  116046871: bone morphogenetic protein 2 [K21283]
  bmp16 (116047725): bone morphogenetic protein 2 [K21283]
  inhbb (116035669): inhibin beta B chain [K22687]
  116044852: inhibin beta B chain-like [K22687]
  rgma (116038620): repulsive guidance molecule A [K23096]
  rgmd (116063444): repulsive guidance molecule A [K23096]
  hjv (116064056): hemojuvelin [K23100]
  116035336: hepcidin [K23106]
  116035337: hepcidin [K23106]
  116035338: hepcidin [K23106]
  116035345: hepcidin [K23106]
  116035346: hepcidin [K23106]
  116035363: hepcidin [K23106]
  116035364: hepcidin [K23106]
  116051206: hepcidin [K23106]
  hamp (116060601): hepcidin [K23106]
  grem1b (116035721): gremlin [K23318]
  grem2a (116055921): gremlin [K23318]
  grem1a (116066144): gremlin [K23318]
  116037643: thrombospondin type-1 domain-containing protein 4 [K23377]
  adamtsl7 (116040582): thrombospondin type-1 domain-containing protein 4 [K23377]
  smad3b (116038466): mothers against decapentaplegic homolog 3b isoform X1 [K23605]
  smad3a (116043529): mothers against decapentaplegic homolog 3a [K23605]
  tfr2 (116040284): transferrin receptor protein 2 [K23910]
  emp3b (116041048): epithelial membrane protein 3 [K26257]
  emp3a (118495223): epithelial membrane protein 3 [K26257]
  lrrc32 (116056069): transforming growth factor beta activator LRRC32 [K26316]
  116064444: transforming growth factor beta activator LRRC32 [K26316]
  nrros (116046318): transforming growth factor beta activator LRRC33 [K26317]
  skib (116051291): Ski oncogene [K26503]
  skia (116058287): Ski oncogene [K26503]
  si:dkey-5i3.5 (116045612): transmembrane protein 53 [K28359]
  tmem53 (116058370): transmembrane protein 53 [K28359]
  116060147: transmembrane protein 53 [K28359]

The pathway described above: TGF-beta signaling pathway - Sander lucioperca (pikeperch)
KEGG pathway sluc04350
Class: Environmental Information Processing > Signal transduction
